A KEGG organism pathway
Organism: Populus nigra (Lombardy poplar) (Eukaryotes > Plants > Eudicots > Willow family)
Projected from a reference pathway through KEGG orthologs, so not all of it need apply to this organism.

[Genes]
* 133673917: DNA replication licensing factor MCM5-like [K02209; EC 5.6.2.3]
* 133688933: DNA replication licensing factor MCM5-like [K02209; EC 5.6.2.3]
* 133681736: DNA replication licensing factor MCM7 [K02210; EC 5.6.2.3]
* 133679462: DNA replication licensing factor MCM4 [K02212; EC 5.6.2.3]
* 133672270: DNA polymerase alpha catalytic subunit isoform X1 [K02320; EC 2.7.7.7]
* 133697390: DNA polymerase alpha subunit B [K02321]
* 133699917: DNA polymerase epsilon catalytic subunit A-like [K02324; EC 2.7.7.7]
* 133678283: DNA polymerase epsilon subunit B [K02325; EC 2.7.7.7]
* 133679944: DNA polymerase II subunit B4 [K02326; EC 2.7.7.7]
* 133694624: DNA polymerase delta catalytic subunit isoform X1 [K02327; EC 2.7.7.7]
* 133675788: DNA polymerase I A, chloroplastic\/mitochondrial-like [K02335; EC 2.7.7.7]
* 133703247: DNA polymerase I A, chloroplastic\/mitochondrial-like [K02335; EC 2.7.7.7]
* 133680434: DNA replication licensing factor MCM2 [K02540; EC 5.6.2.3]
* 133698595: DNA replication licensing factor MCM3 [K02541; EC 5.6.2.3]
* 133695080: DNA replication licensing factor MCM6 [K02542; EC 5.6.2.3]
* 133702119: uncharacterized protein LOC133702119 [K02684; EC 2.7.7.102]
* 133700986: DNA primase large subunit [K02685]
* 133678046: single-strand DNA-binding protein [K03111]
* 133669260: DNA polymerase delta subunit 3 [K03504]
* 133669498: flap endonuclease-1 [K04799; EC 3.1.-.-]
* 133689155: replication protein A 32 kDa subunit B-like [K10739]
* 133681518: DNA replication ATP-dependent helicase\/nuclease JHS1 [K10742; EC 5.6.2.3, 3.1.-.-]
* 133704802: ribonuclease H2 subunit A [K10743; EC 3.1.26.4]
* 133689225: ribonuclease H2 subunit B [K10744]
* 133680410: DNA ligase 1 [K10747; EC 6.5.1.1, 6.5.1.6, 6.5.1.7]
* 133668891: replication factor C subunit 1 [K10754]
* 133693818: replication factor C subunit 2-like [K10755]
* 133700797: replication factor C subunit 2 [K10755]
* 133668057: replication factor C subunit 3 [K10756]
* 133672568: uncharacterized protein LOC133672568 [K10756]
* 133682944: replication factor C subunit 3-like [K10756]
* 133691301: replication factor C subunit 3 [K10756]
* 133694816: uncharacterized protein LOC133694816 [K10756]

The pathway described above: DNA replication - Populus nigra (Lombardy poplar)
KEGG pathway pnz03030
Class: Genetic Information Processing > Replication and repair
